Selenocysteinyl-tRNA(Sec) biosynthesis in Sulfurovum riftiae

Class: Aminoacyl-tRNA biosynthesis. Proteins placed by automatic annotation (unreviewed entries).

Sub-pathway: L-seryl-tRNA(Sec) from L-serine and tRNA(Sec)
Step 1 of 1: serine--tRNA ligase (EC 6.1.1.11). Genes: serS (AS592_05930, A0A151CFL6)
  tRNA(Ser) + L-serine + ATP = L-seryl-tRNA(Ser) + AMP + diphosphate + H(+) [RHEA:12292]
  tRNA(Sec) + L-serine + ATP = L-seryl-tRNA(Sec) + AMP + diphosphate + H(+) [RHEA:42580]

Sub-pathway: selenocysteinyl-tRNA(Sec) from L-seryl-tRNA(Sec) (bacterial route)
Step 1 of 1: L-seryl-tRNA(Sec) selenium transferase (EC 2.9.1.1). Genes: selA (AS592_11200, A0A151CJD6)
  L-seryl-tRNA(Sec) + selenophosphate + H(+) = L-selenocysteinyl-tRNA(Sec) + phosphate [RHEA:22728]
